Glycerophospholipid metabolism in Prochlorococcus marinus str MIT 9312
Subsystem of EMBL GEMs Prochlorococcus marinus str MIT 9312, a genome-scale metabolic model of Prochlorococcus marinus str MIT 9312. It holds 72 reactions and 6 genes.
The model file names no subsystems; reactions are grouped by the subsystem or pathway that their identifiers have in BiGG, VMH, KEGG or MetaCyc, so a group may be only a fragment of its pathway.

1. Acyl-(acyl carrier protein):phosphate acyltransferase (C12:0)
   Dodecanoyl-ACP (n-C12:0ACP) + H+ + Phosphate -> Acyl carrier protein + Dodecanoly-phosphate (n-C12:0)  (cytosol)
   Genes: WP_011375703.1

2. Acyl-phosphate:glycerol-3-phosphate acyltransferase (C12:0)
   Dodecanoly-phosphate (n-C12:0) + Glycerol 3-phosphate -> 1-dodecanoyl-sn-glycerol 3-phosphate + H+ + Phosphate  (cytosol)
   Genes: WP_011376969.1

3. 1-tetradecanoyl-sn-glycerol 3-phosphate O-acyltransferase (n-C12:0), EC 2.3.1.51
   1-dodecanoyl-sn-glycerol 3-phosphate + Dodecanoyl-ACP (n-C12:0ACP) -> Acyl carrier protein + 1,2-didodecanoyl-sn-glycerol 3-phosphate  (cytosol)

4. Acyl-(acyl carrier protein):phosphate acyltransferase (C14:0)
   H+ + Myristoyl-ACP (n-C14:0ACP) + Phosphate -> Acyl carrier protein + Tetradecanoyl-phosphate (n-C14:0)  (cytosol)
   Genes: WP_011375703.1

5. Acyl-phosphate:glycerol-3-phosphate acyltransferase (C14:0)
   Glycerol 3-phosphate + Tetradecanoyl-phosphate (n-C14:0) -> 1-tetradecanoyl-sn-glycerol 3-phosphate + H+ + Phosphate  (cytosol)
   Genes: WP_011376969.1

6. 1-tetradecanoyl-sn-glycerol 3-phosphate O-acyltransferase (n-C14:0), EC 2.3.1.51
   1-tetradecanoyl-sn-glycerol 3-phosphate + Myristoyl-ACP (n-C14:0ACP) -> Acyl carrier protein + 1,2-ditetradecanoyl-sn-glycerol 3-phosphate  (cytosol)

7. Acyl-(acyl carrier protein):phosphate acyltransferase (C14:1)
   H+ + Phosphate + Cis-tetradec-7-enoyl-[acyl-carrier protein] (n-C14:1) -> Acyl carrier protein + Tetradecanoyl-phosphate (n-C14:1)  (cytosol)
   Genes: WP_011375703.1

8. Acylphosphatase (C14:1)
   H2O + Tetradecanoyl-phosphate (n-C14:1) -> 2 H+ + Phosphate + Tetradecenoate (n-C14:1)  (cytosol)

9. 2-acyl-glycerophospho-ethanolamine acyltransferase (n-C14:1)
   2-Acyl-sn-glycero-3-phosphoethanolamine (n-C14:1) + ATP + Tetradecenoate (n-C14:1) -> AMP + Phosphatidylethanolamine (ditetradec-7-enoyl, n-C14:1) + Diphosphate  (cytosol)

10. Acyl-(acyl carrier protein):phosphate acyltransferase (C16:0)
   H+ + Palmitoyl-ACP (n-C16:0ACP) + Phosphate -> Acyl carrier protein + Hexadecanoyl-phosphate (n-C16:0)  (cytosol)
   Genes: WP_011375703.1

11. Acyl-phosphate:glycerol-3-phosphate acyltransferase (C16:0)
   Glycerol 3-phosphate + Hexadecanoyl-phosphate (n-C16:0) -> 1-hexadecanoyl-sn-glycerol 3-phosphate + H+ + Phosphate  (cytosol)
   Genes: WP_011376969.1

12. 1-hexadecanoyl-sn-glycerol 3-phosphate O-acyltransferase (n-C16:0), EC 2.3.1.51
   1-hexadecanoyl-sn-glycerol 3-phosphate + Palmitoyl-ACP (n-C16:0ACP) -> Acyl carrier protein + 1,2-dihexadecanoyl-sn-glycerol 3-phosphate  (cytosol)
   Genes: WP_011375706.1

13. CDP-diacylglycerol synthetase (n-C16:0), EC 2.7.7.41
   CTP + H+ + 1,2-dihexadecanoyl-sn-glycerol 3-phosphate -> CDP-1,2-dihexadecanoylglycerol + Diphosphate  (cytosol)
   Genes: WP_011376646.1

14. CDPPT160
   CDP-1,2-dihexadecanoylglycerol + Myo-Inositol -> CMP + H+ + Phosphatidyl 1D myo inositol  (cytosol)

15. Phosphatidylglycerol synthase (n-C16:0), EC 2.7.8.5
   CDP-1,2-dihexadecanoylglycerol + Glycerol 3-phosphate -> CMP + H+ + Phosphatidylglycerophosphate (dihexadecanoyl, n-C16:0)  (cytosol)
   Genes: WP_011376361.1

16. Acyl-(acyl carrier protein):phosphate acyltransferase (C16:1)
   H+ + Cis-hexadec-9-enoyl-[acyl-carrier protein] (n-C16:1) + Phosphate -> Acyl carrier protein + Hexadecanoyl-phosphate (n-C16:1)  (cytosol)
   Genes: WP_011375703.1

17. Acyl-phosphate:glycerol-3-phosphate acyltransferase (C16:1)
   Glycerol 3-phosphate + Hexadecanoyl-phosphate (n-C16:1) -> 1-hexadec-9-enoyl-sn-glycerol 3-phosphate + H+ + Phosphate  (cytosol)
   Genes: WP_011376969.1

18. 1-hexadec-7-enoyl-sn-glycerol 3-phosphate O-acyltransferase (n-C16:1), EC 2.3.1.51
   1-hexadec-9-enoyl-sn-glycerol 3-phosphate + Cis-hexadec-9-enoyl-[acyl-carrier protein] (n-C16:1) -> Acyl carrier protein + 1,2-dihexadec-9-enoyl-sn-glycerol 3-phosphate  (cytosol)
   Genes: WP_011375706.1

19. CDP-diacylglycerol synthetase (n-C16:1), EC 2.7.7.41
   CTP + H+ + 1,2-dihexadec-9-enoyl-sn-glycerol 3-phosphate -> CDP-1,2-dihexadec-9-enoylglycerol + Diphosphate  (cytosol)
   Genes: WP_011376646.1

20. Phosphatidylglycerol synthase (n-C16:1), EC 2.7.8.5
   CDP-1,2-dihexadec-9-enoylglycerol + Glycerol 3-phosphate -> CMP + H+ + Phosphatidylglycerophosphate (dihexadec-9-enoyl, n-C16:1)  (cytosol)
   Genes: WP_011376361.1

21. Acyl-(acyl carrier protein):phosphate acyltransferase (C18:0)
   H+ + Octadecanoyl-ACP (n-C18:0ACP) + Phosphate -> Acyl carrier protein + Octadecanoyl-phosphate (n-C18:0)  (cytosol)
   Genes: WP_011375703.1

22. Acyl-phosphate:glycerol-3-phosphate acyltransferase (C18:0)
   Glycerol 3-phosphate + Octadecanoyl-phosphate (n-C18:0) -> 1-octadecanoyl-sn-glycerol 3-phosphate + H+ + Phosphate  (cytosol)
   Genes: WP_011376969.1

23. 1-octadecanoyl-sn-glycerol 3-phosphate O-acyltransferase (n-C18:0), EC 2.3.1.51
   1-octadecanoyl-sn-glycerol 3-phosphate + Octadecanoyl-ACP (n-C18:0ACP) -> Acyl carrier protein + 1,2-dioctadecanoyl-sn-glycerol 3-phosphate  (cytosol)
   Genes: WP_011375706.1

24. CDP-diacylglycerol synthetase (n-C18:0), EC 2.7.7.41
   CTP + H+ + 1,2-dioctadecanoyl-sn-glycerol 3-phosphate -> CDP-1,2-dioctadecanoylglycerol + Diphosphate  (cytosol)
   Genes: WP_011376646.1

25. Phosphatidylserine syntase (n-C18:0), EC 2.7.8.8
   CDP-1,2-dioctadecanoylglycerol + L-Serine -> CMP + H+ + Phosphatidylserine (dioctadecanoyl, n-C18:0)  (cytosol)

26. Phosphatidylserine decarboxylase (n-C18:0), EC 4.1.1.65
   H+ + Phosphatidylserine (dioctadecanoyl, n-C18:0) -> CO2 + Phosphatidylethanolamine (dioctadecanoyl, n-C18:0)  (cytosol)

27. Acyl-(acyl carrier protein):phosphate acyltransferase (C18:1)
   H+ + Cis-octadec-11-enoyl-[acyl-carrier protein] (n-C18:1) + Phosphate -> Acyl carrier protein + Octadecanoyl-phosphate (n-C18:1)  (cytosol)
   Genes: WP_011375703.1

28. Acyl-phosphate:glycerol-3-phosphate acyltransferase (C18:1)
   Glycerol 3-phosphate + Octadecanoyl-phosphate (n-C18:1) -> 1-octadec-11-enoyl-sn-glycerol 3-phosphate + H+ + Phosphate  (cytosol)
   Genes: WP_011376969.1

29. 1-octadec-7-enoyl-sn-glycerol 3-phosphate O-acyltransferase (n-C18:1), EC 2.3.1.51
   1-octadec-11-enoyl-sn-glycerol 3-phosphate + Cis-octadec-11-enoyl-[acyl-carrier protein] (n-C18:1) -> Acyl carrier protein + 1,2-dioctadec-11-enoyl-sn-glycerol 3-phosphate  (cytosol)
   Genes: WP_011375706.1

30. CDP-diacylglycerol synthetase (n-C18:1), EC 2.7.7.41
   CTP + H+ + 1,2-dioctadec-11-enoyl-sn-glycerol 3-phosphate -> CDP-1,2-dioctadec-11-enoylglycerol + Diphosphate  (cytosol)
   Genes: WP_011376646.1

31. Phosphatidylglycerol synthase (n-C18:1), EC 2.7.8.5
   CDP-1,2-dioctadec-11-enoylglycerol + Glycerol 3-phosphate -> CMP + H+ + Phosphatidylglycerophosphate (dioctadec-11-enoyl, n-C18:1)  (cytosol)
   Genes: WP_011376361.1

32. Phosphatidylglycerol phosphate phosphatase (n-C18:1), EC 3.1.3.27
   H2O + Phosphatidylglycerophosphate (dioctadec-11-enoyl, n-C18:1) -> Phosphatidylglycerol (dioctadec-11-enoyl, n-C18:1) + Phosphate  (cytosol)

33. Diacylglycerol kinase (n-C16:0), EC 2.7.1.107
   1,2-Diacyl-sn-glycerol (dihexadecanoyl, n-C16:0) + ATP -> ADP + H+ + 1,2-dihexadecanoyl-sn-glycerol 3-phosphate  (cytosol)
   Genes: WP_011375751.1

34. Diacylglycerol kinase (n-C18:1)
   1,2-Diacyl-sn-glycerol (dioctadec-11-enoyl, n-C18:1) + ATP -> ADP + H+ + 1,2-dioctadec-11-enoyl-sn-glycerol 3-phosphate  (cytosol)
   Genes: WP_011375751.1

35. Lysophospholipase L2 (2-acylglycerophosphotidate, n-C12:0), EC 3.1.1.5
   2-dodecanoyl-sn-glycerol 3-phosphate + H2O -> Dodecanoate (n-C12:0) + Glycerol 3-phosphate + 2 H+  (cytosol)

36. 2-acyl-glycerophospho-ethanolamine acyltransferase (n-C12:0)
   2-Acyl-sn-glycero-3-phosphoethanolamine (n-C12:0) + ATP + Dodecanoate (n-C12:0) -> AMP + Phosphatidylethanolamine (didodecanoyl, n-C12:0) + Diphosphate  (cytosol)

37. Glycerol-3-phosphate acyltransferase (C12:0), EC 2.3.1.15
   Dodecanoyl-ACP (n-C12:0ACP) + Glycerol 3-phosphate -> 1-dodecanoyl-sn-glycerol 3-phosphate + Acyl carrier protein  (cytosol)
   Genes: WP_011375703.1

38. Glycerol-3-phosphate acyltransferase (C14:0), EC 2.3.1.15
   Glycerol 3-phosphate + Myristoyl-ACP (n-C14:0ACP) -> 1-tetradecanoyl-sn-glycerol 3-phosphate + Acyl carrier protein  (cytosol)
   Genes: WP_011375703.1

39. Glycerol-3-phosphate acyltransferase (C16:0), EC 2.3.1.15
   Glycerol 3-phosphate + Palmitoyl-ACP (n-C16:0ACP) -> 1-hexadecanoyl-sn-glycerol 3-phosphate + Acyl carrier protein  (cytosol)
   Genes: WP_011375703.1

40. Glycerol-3-phosphate acyltransferase (C16:1), EC 2.3.1.15
   Glycerol 3-phosphate + Cis-hexadec-9-enoyl-[acyl-carrier protein] (n-C16:1) -> 1-hexadec-9-enoyl-sn-glycerol 3-phosphate + Acyl carrier protein  (cytosol)
   Genes: WP_011375703.1

41. Glycerol-3-phosphate acyltransferase (C18:0), EC 2.3.1.15
   Glycerol 3-phosphate + Octadecanoyl-ACP (n-C18:0ACP) -> 1-octadecanoyl-sn-glycerol 3-phosphate + Acyl carrier protein  (cytosol)
   Genes: WP_011375703.1

42. Glycerol-3-phosphate acyltransferase (C18:1), EC 2.3.1.15
   Glycerol 3-phosphate + Cis-octadec-11-enoyl-[acyl-carrier protein] (n-C18:1) -> 1-octadec-11-enoyl-sn-glycerol 3-phosphate + Acyl carrier protein  (cytosol)
   Genes: WP_011375703.1

43. Lysophospholipase L2 (2-acylglycerophosphotidate, n-C14:0), EC 3.1.1.5
   2-tetradecanoyl-sn-glycerol 3-phosphate + H2O -> Glycerol 3-phosphate + 2 H+ + Tetradecanoate (n-C14:0)  (cytosol)

44. 2-acyl-glycerophospho-ethanolamine acyltransferase (n-C14:0)
   2-Acyl-sn-glycero-3-phosphoethanolamine (n-C14:0) + ATP + Tetradecanoate (n-C14:0) -> AMP + Phosphatidylethanolamine (ditetradecanoyl, n-C14:0) + Diphosphate  (cytosol)

45. Lysophospholipase L2 (2-acylglycerophosphotidate, n-C16:0), EC 3.1.1.5
   2-hexadecanoyl-sn-glycerol 3-phosphate + H2O -> Glycerol 3-phosphate + 2 H+ + Hexadecanoate (n-C16:0)  (cytosol)

46. 2-acyl-glycerophospho-ethanolamine acyltransferase (n-C16:0), EC 2.3.1.40
   2-Acyl-sn-glycero-3-phosphoethanolamine (n-C16:0) + ATP + Hexadecanoate (n-C16:0) -> AMP + Phosphatidylethanolamine (dihexadecanoyl, n-C16:0) + Diphosphate  (cytosol)

47. Lysophospholipase L2 (2-acylglycerophosphotidate, n-C18:0), EC 3.1.1.5
   2-octadecanoyl-sn-glycerol 3-phosphate + H2O -> Glycerol 3-phosphate + 2 H+ + Octadecanoate (n-C18:0)  (cytosol)

48. Lysophospholipase L2 (2-acylglycerophosphoglycerol, n-C16:1)
   2-Acyl-sn-glycero-3-phosphoglycerol (n-C16:1) + H2O -> Glycerophosphoglycerol + H+ + Hexadecenoate (n-C16:1)  (cytosol)

49. Glycerophosphodiester phosphodiesterase (Glycerophosphoglycerol), EC 3.1.4.46
   Glycerophosphoglycerol + H2O -> Glycerol + Glycerol 3-phosphate + H+  (cytosol)

50. Phosphatidylglycerol phosphate phosphatase (periplasm, n-C16:0), EC 3.1.3.27
   H2O + Phosphatidylglycerophosphate (dihexadecanoyl, n-C16:0) -> Phosphatidylglycerol (dihexadecanoyl, n-C16:0) + Phosphate  (periplasm)

51. Phospholipase A2 (phosphatidylglycerol, n-C16:0) (periplasm)
   H2O + Phosphatidylglycerol (dihexadecanoyl, n-C16:0) -> 1-Acyl-sn-glycero-3-phosphoglycerol (n-C16:0) + H+ + Hexadecanoate (n-C16:0)  (periplasm)

52. Lysophospholipase L1 (2-acylglycerophosphoglycerol, n-C16:0) (periplasm)
   1-Acyl-sn-glycero-3-phosphoglycerol (n-C16:0) + H2O -> Glycerophosphoglycerol + H+ + Hexadecanoate (n-C16:0)  (periplasm)

53. Phosphatidylglycerol phosphate phosphatase (periplasm, n-C16:1), EC 3.1.3.27
   H2O + Phosphatidylglycerophosphate (dihexadec-9-enoyl, n-C16:1) -> Phosphatidylglycerol (dihexadec-9-enoyl, n-C16:1) + Phosphate  (periplasm)

54. Phospholipase A1 (phosphatidylglycerol, n-C16:1) (periplasm)
   H2O + Phosphatidylglycerol (dihexadec-9-enoyl, n-C16:1) -> 2-Acyl-sn-glycero-3-phosphoglycerol (n-C16:1) + H+ + Hexadecenoate (n-C16:1)  (periplasm)

55. Phosphatidylglycerol phosphate phosphatase (periplasm, n-C18:1), EC 3.1.3.27
   H2O + Phosphatidylglycerophosphate (dioctadec-11-enoyl, n-C18:1) -> Phosphatidylglycerol (dioctadec-11-enoyl, n-C18:1) + Phosphate  (periplasm)

56. Cardiolipin synthase (periplasmic, n-C18:1)
   2 Phosphatidylglycerol (dioctadec-11-enoyl, n-C18:1) <-> Cardiolipin (tetraoctadec-11-enoyl, n-C18:1) + Glycerol  (periplasm)

57. Cardiolipin hydrolase (periplasm, n-C18:1)
   Cardiolipin (tetraoctadec-11-enoyl, n-C18:1) + H2O -> H+ + 1,2-dioctadec-11-enoyl-sn-glycerol 3-phosphate + Phosphatidylglycerol (dioctadec-11-enoyl, n-C18:1)  (periplasm)

58. Phosphatidate phosphatase (periplasmic, n-C18:1)
   H2O + 1,2-dioctadec-11-enoyl-sn-glycerol 3-phosphate -> 1,2-Diacyl-sn-glycerol (dioctadec-11-enoyl, n-C18:1) + Phosphate  (periplasm)

59. Phospholipase A2 (phosphatidate, n-C18:1) (periplasm)
   H2O + 1,2-dioctadec-11-enoyl-sn-glycerol 3-phosphate -> 1-octadec-11-enoyl-sn-glycerol 3-phosphate + H+ + Octadecenoate (n-C18:1)  (periplasm)

60. Lysophospholipase L1 (2-acylglycerophosphotidate, n-C18:1) (periplasm)
   1-octadec-11-enoyl-sn-glycerol 3-phosphate + H2O -> Glycerol 3-phosphate + H+ + Octadecenoate (n-C18:1)  (periplasm)

61. Phospholipase A2 (phosphatidylglycerol, n-C18:1) (periplasm)
   H2O + Phosphatidylglycerol (dioctadec-11-enoyl, n-C18:1) -> 1-Acyl-sn-glycero-3-phosphoglycerol (n-C18:1) + H+ + Octadecenoate (n-C18:1)  (periplasm)

62. Lysophospholipase L1 (2-acylglycerophosphoglycerol, n-C18:1) (periplasm)
   1-Acyl-sn-glycero-3-phosphoglycerol (n-C18:1) + H2O -> Glycerophosphoglycerol + H+ + Octadecenoate (n-C18:1)  (periplasm)

63. Phospholipase A1 (phosphatidate, n-C12:0) (periplasm), EC 3.1.1.32
   H2O + 1,2-didodecanoyl-sn-glycerol 3-phosphate -> 2-dodecanoyl-sn-glycerol 3-phosphate + Dodecanoate (n-C12:0)  (periplasm)

64. Phospholipase A1 (phosphatidate, n-C14:0) (periplasm), EC 3.1.1.32
   H2O + 1,2-ditetradecanoyl-sn-glycerol 3-phosphate -> 2-tetradecanoyl-sn-glycerol 3-phosphate + Tetradecanoate (n-C14:0)  (periplasm)

65. Phospholipase A1 (phosphatidate, n-C16:0) (periplasm), EC 3.1.1.32
   H2O + 1,2-dihexadecanoyl-sn-glycerol 3-phosphate -> 2-hexadecanoyl-sn-glycerol 3-phosphate + Hexadecanoate (n-C16:0)  (periplasm)

66. Phospholipase A1 (phosphatidate, n-C18:0) (periplasm), EC 3.1.1.32
   H2O + 1,2-dioctadecanoyl-sn-glycerol 3-phosphate -> 2-octadecanoyl-sn-glycerol 3-phosphate + Octadecanoate (n-C18:0)  (periplasm)

67. Phospholipase A1 (phosphatidylethanolamine, n-C12:0) (periplasm)
   H2O + Phosphatidylethanolamine (didodecanoyl, n-C12:0) -> 2-Acyl-sn-glycero-3-phosphoethanolamine (n-C12:0) + Dodecanoate (n-C12:0) + H+  (periplasm)

68. Phospholipase A1 (phosphatidylethanolamine, n-C14:0) (periplasm)
   H2O + Phosphatidylethanolamine (ditetradecanoyl, n-C14:0) -> 2-Acyl-sn-glycero-3-phosphoethanolamine (n-C14:0) + H+ + Tetradecanoate (n-C14:0)  (periplasm)

69. Phospholipase A1 (phosphatidylethanolamine, n-C14:1) (periplasm)
   H2O + Phosphatidylethanolamine (ditetradec-7-enoyl, n-C14:1) -> 2-Acyl-sn-glycero-3-phosphoethanolamine (n-C14:1) + H+ + Tetradecenoate (n-C14:1)  (periplasm)

70. Phospholipase A1 (phosphatidylethanolamine, n-C16:0) (periplasm), EC 3.1.1.32
   H2O + Phosphatidylethanolamine (dihexadecanoyl, n-C16:0) -> 2-Acyl-sn-glycero-3-phosphoethanolamine (n-C16:0) + H+ + Hexadecanoate (n-C16:0)  (periplasm)

71. Phospholipase A2 (phosphatidylethanolamine, n-C18:0) (periplasm)
   H2O + Phosphatidylethanolamine (dioctadecanoyl, n-C18:0) -> 1-Acyl-sn-glycero-3-phosphoethanolamine (n-C18:0) + H+ + Octadecanoate (n-C18:0)  (periplasm)

72. Lysophospholipase L1 (2-acylglycerophosphoethanolamine, n-C18:0) (periplasm)
   1-Acyl-sn-glycero-3-phosphoethanolamine (n-C18:0) + H2O -> Sn-Glycero-3-phosphoethanolamine + H+ + Octadecanoate (n-C18:0)  (periplasm)

Genes: WP_011375703.1, WP_011375706.1, WP_011376969.1, WP_011375751.1, WP_011376646.1, WP_011376361.1